Pathway: Toll and Imd signaling pathway - Etheostoma spectabile (orangethroat darter)
KEGG pathway esp04624
Organism: Etheostoma spectabile (orangethroat darter) (Eukaryotes > Animals > Fishes > other Teleostei)
Projected from a reference pathway through KEGG orthologs, so not all of it need apply to this organism.
Class: Organismal Systems > Immune system

[Interactions and regulation (reference wiring, genes placed by orthology)]
* irak4 binds myd88.
* nfkbiab/116706183 [NFKBIA] binds rel.
* fbxw11a activates nfkbiab/116706183 [NFKBIA] by ubiquitination.
* duox activates Hydrogen peroxide.
* mapk11 group (mapk11, mapk14b, mapk14a, mapk13, mapk12a, 116673224 [P38], zgc:171775) activates atf2 by phosphorylation.
* ube2d2 group (ube2d2, ube2d4, 116671549 [UBE2D], 116679545 [UBE2D], 116686079 [UBE2D], 116704627 [UBE2D], 116705504 [UBE2D]) binds ube2v1/ube2v2/116692098 [UBE2V] and birc2.
* ube2v1/ube2v2/116692098 [UBE2V] binds ube2nb/ube2na.
* birc2 binds ube2nb/ube2na.
* birc2 binds casp8/116698766 [CASP8] (ubiquitination).
* casp8/116698766 [CASP8] binds fadd.
* map3k7/116669778 [MAP3K7] activates map2k7 by phosphorylation.
* map3k7/116669778 [MAP3K7] binds tab2.
* map2k7 activates mapk9 group (mapk9, mapk10, mapk8a, 116671539 [JNK]) by phosphorylation.

[Genes]
* fadd (116690512): FAS-associated death domain protein [K02373]
* fbxw11a (116696381): F-box/WD repeat-containing protein 11 isoform X1 [K03362]
* casp8 (116698760): caspase-8-like [K04398; EC 3.4.22.61]
* 116698766: caspase-8-like isoform X1 [K04398; EC 3.4.22.61]
* tab2 (116705943): TGF-beta-activated kinase 1 and MAP3K7-binding protein 2 isoform X1 [K04404]
* 116669778: mitogen-activated protein kinase kinase kinase 7-like [K04427; EC 2.7.11.25]
* map3k7 (116706210): mitogen-activated protein kinase kinase kinase 7 isoform X1 [K04427; EC 2.7.11.25]
* map3k4 (116704886): mitogen-activated protein kinase kinase kinase 4 isoform X1 [K04428; EC 2.7.11.25]
* map2k7 (116705548): dual specificity mitogen-activated protein kinase kinase 7 isoform X1 [K04431; EC 2.7.12.2]
* 116671539: mitogen-activated protein kinase 8 [K04440; EC 2.7.11.24]
* mapk9 (116697416): mitogen-activated protein kinase 9-like [K04440; EC 2.7.11.24]
* mapk10 (116703876): mitogen-activated protein kinase 10 isoform X1 [K04440; EC 2.7.11.24]
* mapk8a (116705432): mitogen-activated protein kinase 8-like isoform X1 [K04440; EC 2.7.11.24]
* mapk11 (116673128): mitogen-activated protein kinase 11-like isoform X1 [K04441; EC 2.7.11.24]
* 116673224: mitogen-activated protein kinase 12-like isoform X1 [K04441; EC 2.7.11.24]
* mapk14b (116687835): mitogen-activated protein kinase 14A isoform X1 [K04441; EC 2.7.11.24]
* zgc:171775 (116691890): mitogen-activated protein kinase 14A-like [K04441; EC 2.7.11.24]
* mapk14a (116692206): mitogen-activated protein kinase 14A-like isoform X1 [K04441; EC 2.7.11.24]
* mapk13 (116693198): mitogen-activated protein kinase 13-like [K04441; EC 2.7.11.24]
* mapk12a (116693572): mitogen-activated protein kinase 12-like [K04441; EC 2.7.11.24]
* 116677748: transcription factor AP-1-like [K04448]
* jun (116695201): transcription factor AP-1-like [K04448]
* 116698745: transcription factor AP-1-like [K04448]
* june (116704060): transcription factor AP-1-like [K04448]
* atf2 (116697624): LOW QUALITY PROTEIN: cyclic AMP-dependent transcription factor ATF-2 [K04450]
* myd88 (116672056): myeloid differentiation primary response protein MyD88 [K04729]
* irak4 (116694099): interleukin-1 receptor-associated kinase 4 isoform X1 [K04733; EC 2.7.11.1]
* nfkbiab (116670651): NF-kappa-B inhibitor alpha isoform X1 [K04734]
* 116706183: NF-kappa-B inhibitor alpha-like [K04734]
* 116671549: ubiquitin-conjugating enzyme E2 D4-like isoform X1 [K06689; EC 2.3.2.23]
* 116679545: ubiquitin-conjugating enzyme E2-17 kDa-like [K06689; EC 2.3.2.23]
* ube2d2 (116685966): ubiquitin-conjugating enzyme E2 D2 [K06689; EC 2.3.2.23]
* 116686079: ubiquitin-conjugating enzyme E2 D2-like isoform X1 [K06689; EC 2.3.2.23]
* ube2d4 (116689290): ubiquitin-conjugating enzyme E2 D4 isoform X1 [K06689; EC 2.3.2.23]
* 116704627: ubiquitin-conjugating enzyme E2 D4-like isoform X1 [K06689; EC 2.3.2.23]
* 116705504: ubiquitin-conjugating enzyme E2 D4-like [K06689; EC 2.3.2.23]
* ikbkb (116688937): inhibitor of nuclear factor kappa-B kinase subunit beta [K07209; EC 2.7.11.10]
* rel (116705729): proto-oncogene c-Rel [K09254]
* ube2nb (116672988): ubiquitin-conjugating enzyme E2 N-like [K10580; EC 2.3.2.23]
* ube2na (116693699): ubiquitin-conjugating enzyme E2 N [K10580; EC 2.3.2.23]
* ube2v1 (116688198): ubiquitin-conjugating enzyme E2 variant 1-like [K10704]
* 116692098: ubiquitin-conjugating enzyme E2 variant 1-like isoform X1 [K10704]
* ube2v2 (116699465): ubiquitin-conjugating enzyme E2 variant 2 isoform X1 [K10704]
* duox (116693897): dual oxidase 1 [K13411; EC 1.6.3.1, 1.11.1.-]
* birc2 (116700009): inhibitor of apoptosis protein-like [K16060]
* faf1 (116694894): FAS-associated factor 1 [K20703]
